# Nitrogen metabolism - Pseudoalteromonas tunicata
KEGG pathway ptu00910
Organism: Pseudoalteromonas tunicata (Prokaryotes > Bacteria > other Gammaproteobacteria > Pseudoalteromonas)
Derived from the reference map by orthology, which does not show that the pathway is active here.
Class: Metabolism > Energy metabolism

The biological process of the nitrogen cycle is a complex interplay among different microorganisms catalyzing different reactions, where nitrogen is found in various oxidation states ranging from +5 in nitrate to -3 in ammonia. The core nitrogen cycle involves four reduction pathways and two oxidation pathways. Nitrogen fixation is the process of reducing atmospheric molecular nitrogen to ammonia, a biologically useful reduced form incorporated into amino acids and other vital compounds. The ability of fixing atmospheric nitrogen by the nitrogenase enzyme complex is present in restricted prokaryotes (diazotrophs). The other reduction pathways are assimilatory nitrate reduction and dissimilatory nitrate reduction both for conversion to ammonia, and denitrification. Denitrification is a respiration in which nitrate or nitrite is reduced as a terminal electron acceptor under low oxygen or anoxic conditions, producing gaseous nitrogen compounds (N2, NO and N2O) to the atmosphere. The two oxidation pathways are nitrification and anaerobic ammonium oxidation (anammox). Nitrification is the oxidation of ammonia (NH3) with oxygen into nitrite followed by the oxidation of nitrite into nitrate. The first step is performed by ammonia-oxidizing microorganisms (e.g., Nitrosomonas and Nitrosococcus) and the second step by nitrite-oxidizing microorganisms (e.g., Nitrobacter). Anammox is a biochemical process of oxidizing ammonium (NH4+) into dinitrogen gas (N2) using nitrite as an electron acceptor. It occurs in the anammoxosome, a membrane bound compartment inside the cytoplasm, of anammox bacteria (e.g., Planctomycetes).

Reactions
- Ammonia => L-Glutamine. ATP + L-Glutamate + Ammonia <=> ADP + Orthophosphate + L-Glutamine (R00253, EC 6.3.1.2). Catalysed by glutamine synthetase: glnA (PTUN_a0351).
- L-Glutamate <=> Ammonia. L-Glutamate + NAD+ + H2O <=> 2-Oxoglutarate + Ammonia + NADH + H+ (R00243, EC 1.4.1.2). Catalysed by glutamate dehydrogenase: PTUN_a1977.
- L-Glutamate <=> Ammonia. L-Glutamate + NADP+ + H2O <=> 2-Oxoglutarate + Ammonia + NADPH + H+ (R00248, EC 1.4.1.13). Catalysed by glutamate synthase (NADPH) large chain: gltB (PTUN_a2848); glutamate synthase (NADPH) small chain: gltD (PTUN_a2847).
- L-Glutamine => L-Glutamate. 2 L-Glutamate + NADP+ <=> L-Glutamine + 2-Oxoglutarate + NADPH + H+ (R00114, EC 1.4.1.13). Catalysed by glutamate synthase (NADPH) large chain: gltB; glutamate synthase (NADPH) small chain: gltD.
- CO2 => HCO3-. HCO3- + H+ <=> CO2 + H2O (R10092, EC 4.2.1.1). Catalysed by carbonic anhydrase: cynT (PTUN_a0381), cynT (PTUN_a4053).
